Pathway: Novobiocin biosynthesis - Candidatus Profftia tarda
KEGG pathway ptf00401
Organism: Candidatus Profftia tarda (Prokaryotes > Bacteria > Enterobacteria > Profftia)
The steps and any description are KEGG's general ones. This genome's genes are matched to them by orthology.
Only part of this genome's gene assignments is listed here.
Class: Metabolism > Biosynthesis of other secondary metabolites

Reactions:
  L-Tyrosine <=> 3-(4-Hydroxyphenyl)pyruvate. L-Tyrosine + 2-Oxoglutarate <=> 3-(4-Hydroxyphenyl)pyruvate + L-Glutamate (R00734, EC 2.6.1.1). Catalysed by aspartate aminotransferase: aspC (PROFFT_A_01050).
  Prephenate => 3-(4-Hydroxyphenyl)pyruvate. Prephenate + NAD+ <=> 3-(4-Hydroxyphenyl)pyruvate + CO2 + NADH + H+ (R01728, EC 1.3.1.12). Catalysed by chorismate mutase / prephenate dehydrogenase: tyrA (PROFFT_A_00350).
